# Protein modification > phosphorylation > protein kinase (NEK)

Organism: Ceratophyllum demersum
Source: MapMan bin assignment (PLAZA 5.0)

Genes assigned to this bin (6):
- CDE02G0334
- CDE02G2882
- CDE05G1553
- CDE06G1213
- CDE07G0607
- CDE08G1479

Identifier: 18.4.14
Parent bin: Protein modification > phosphorylation
